Thiamine metabolism in Lactobacillus coleohominis 101 4 CHN
Subsystem of AGORA2 Lactobacillus coleohominis 101 4 CHN, a genome-scale metabolic model of Lactobacillus coleohominis 101 4 CHN, version 2.01. It holds 7 reactions and 8 genes.
Reactions are grouped by the subsystem they have in other AGORA2 strains.

- Adenylyl-[ThiS protein] + S-sulfanylcysteine-[IscS protein] + NADPH <=> AMP + HS-[IscS protein] + NADP+ + Thiocarboxy-[ThiS protein] in the cytoplasm. tRNA uracil 4-sulfurtransferase, encoded by 575594.3.1055_15.peg.
- ATP + L-cysteine + 1-deoxy-D-xylulose 5-phosphate + L-tyrosine => 4-Hydroxy-benzyl alcohol + 4-Methyl-5-(2-phosphoethyl)-thiazole + L-alanine + AMP + CO2 + H2O + H+ + Diphosphate in the cytoplasm. thiazole phosphate synthesis, encoded by unknown genes and (g.2455.peg.874 or g.2455.peg.710) and unknown genes.
- ATP + Thiamin => AMP + H+ + Thiamine diphosphate in the cytoplasm. Thiamin Pyrophosphokinase (Ec 2.7.6.2), encoded by g.2455.peg.1372.
- H2O + Thiamin => 4-Amino-5-hydroxymethyl-2-methylpyrimidine + 4-Methyl-5-(2-hydroxyethyl)-thiazole + H+ in the cytoplasm. thiaminase (EC 3.5.99.2), encoded by g.2455.peg.1563.
- 4-Amino-5-hydroxymethyl-2-methylpyrimidine + ATP => 4-Amino-2-methyl-5-phosphomethylpyrimidine + ADP + H+ in the cytoplasm. hydroxymethylpyrimidine kinase (ATP) (EC 2.7.1.49), encoded by 575594.3.peg.1212.
- 4-Amino-2-methyl-5-phosphomethylpyrimidine + ATP => 2-Methyl-4-amino-5-hydroxymethylpyrimidine diphosphate + ADP in the cytoplasm. phosphomethylpyrimidine kinase (EC 2.7.4.7), encoded by 575594.3.1212_18.peg.
- ATP + Thiamin monophosphate => ADP + Thiamine diphosphate in the cytoplasm. thiamine-phosphate kinase (EC 2.7.4.16), encoded by g.2455.peg.1218.